A KEGG organism pathway
Organism: Brevundimonas vitis (Prokaryotes > Bacteria > Alphaproteobacteria > Brevundimonas)
Derived from the reference map by orthology, which does not show that the pathway is active here.

Reaction sequence 1
1. Pyruvate + Thiamin diphosphate => 2-(alpha-Hydroxyethyl)thiamine diphosphate. Pyruvate + Thiamin diphosphate <=> 2-(alpha-Hydroxyethyl)thiamine diphosphate + CO2 (R00014, EC 1.2.4.1). Catalysed by pyruvate dehydrogenase E1 component subunit alpha: pdhA (JIP62_02000); pyruvate dehydrogenase E1 component subunit beta: JIP62_01995.
2. 2-(alpha-Hydroxyethyl)thiamine diphosphate + Enzyme N6-(lipoyl)lysine <=> [Dihydrolipoyllysine-residue acetyltransferase] S-acetyldihydrolipoyllysine + Thiamin diphosphate (R03270, EC 1.2.4.1). Catalysed by pyruvate dehydrogenase E1 component subunit alpha: pdhA; pyruvate dehydrogenase E1 component subunit beta: JIP62_01995.
3. [Dihydrolipoyllysine-residue acetyltransferase] S-acetyldihydrolipoyllysine <=> Acetyl-CoA + Enzyme N6-(dihydrolipoyl)lysine. Acetyl-CoA + Enzyme N6-(dihydrolipoyl)lysine <=> CoA + [Dihydrolipoyllysine-residue acetyltransferase] S-acetyldihydrolipoyllysine (R02569, EC 2.3.1.12). Catalysed by pyruvate dehydrogenase E2 component (dihydrolipoyllysine-residue acetyltransferase): JIP62_01985.
- Alternative to steps 1-3: Pyruvate => Acetyl-CoA. Pyruvate + CoA + NAD+ <=> Acetyl-CoA + CO2 + NADH + H+ (R00209, EC 1.2.1.104). Catalysed by pyruvate dehydrogenase E1 component subunit alpha: pdhA; pyruvate dehydrogenase E1 component subunit beta: JIP62_01995; dihydrolipoyl dehydrogenase: lpdA (JIP62_01975), lpdA (JIP62_06795), lpdA (JIP62_09440); pyruvate dehydrogenase E2 component (dihydrolipoyllysine-residue acetyltransferase): JIP62_01985.
4. Enzyme N6-(dihydrolipoyl)lysine <=> Enzyme N6-(lipoyl)lysine. Enzyme N6-(dihydrolipoyl)lysine + NAD+ <=> Enzyme N6-(lipoyl)lysine + NADH + H+ (R07618, EC 1.8.1.4). Catalysed by dihydrolipoyl dehydrogenase: lpdA.

Reaction sequence 2
1. Phosphoenolpyruvate + CO2 => Oxaloacetate. Orthophosphate + Oxaloacetate <=> H2O + Phosphoenolpyruvate + CO2 (R00345, EC 4.1.1.31). Catalysed by phosphoenolpyruvate carboxylase: ppc (JIP62_11755).
2. Oxaloacetate <=> (S)-Malate. (S)-Malate + NAD+ <=> Oxaloacetate + NADH + H+ (R00342, EC 1.1.1.37). Catalysed by malate dehydrogenase: mdh (JIP62_09025).

Reaction sequence 3
1. (S)-Malate <=> Pyruvate + CO2. (S)-Malate + NADP+ <=> Pyruvate + CO2 + NADPH + H+ (R00216, EC 1.1.1.40). Catalysed by malate dehydrogenase (oxaloacetate-decarboxylating)(NADP+): JIP62_10010.
2. Pyruvate <=> Phosphoenolpyruvate. ATP + Pyruvate + Orthophosphate <=> AMP + Phosphoenolpyruvate + Diphosphate (R00206, EC 2.7.9.1). Catalysed by pyruvate, orthophosphate dikinase: JIP62_13185.

Further reactions
- Phosphoenolpyruvate => Pyruvate. ATP + Pyruvate <=> ADP + Phosphoenolpyruvate (R00200, EC 2.7.1.40). Catalysed by pyruvate kinase: pyk (JIP62_13730).
- Acetate <=> Acetyl adenylate. ATP + Acetate <=> Diphosphate + Acetyl adenylate (R00316, EC 6.2.1.1). Catalysed by acetyl-CoA synthetase: acs (JIP62_02310).
- Acetyl adenylate <=> Acetyl-CoA. Acetyl adenylate + CoA <=> AMP + Acetyl-CoA (R00236, EC 6.2.1.1). Catalysed by acetyl-CoA synthetase: acs.
- Acetyl-CoA => Acetoacetyl-CoA. 2 Acetyl-CoA <=> CoA + Acetoacetyl-CoA (R00238, EC 2.3.1.16, 2.3.1.9). Catalysed by acetyl-CoA C-acetyltransferase: JIP62_06820, JIP62_10125, JIP62_14500, JIP62_11280, JIP62_12085.
- Acetyl-CoA => (S)-Malate. (S)-Malate + CoA <=> Acetyl-CoA + H2O + Glyoxylate (R00472, EC 2.3.3.9). Catalysed by malate synthase: JIP62_05755.
- Acetyl-CoA => Malonyl-CoA. ATP + Acetyl-CoA + HCO3- <=> ADP + Orthophosphate + Malonyl-CoA (R00742, EC 6.4.1.2). Catalysed by acetyl-CoA carboxylase, biotin carboxylase subunit: accC (JIP62_03450); acetyl-CoA carboxylase carboxyl transferase subunit alpha: JIP62_02240; acetyl-CoA carboxylase carboxyl transferase subunit beta: JIP62_11735; acetyl-CoA carboxylase biotin carboxyl carrier protein: accB (JIP62_03445).
- Acetyl-CoA => alpha-Isopropylmalate. alpha-Isopropylmalate + CoA <=> Acetyl-CoA + 3-Methyl-2-oxobutanoic acid + H2O (R01213, EC 2.3.3.13). Catalysed by 2-isopropylmalate synthase: JIP62_13970.
- Phosphoenolpyruvate => Pyruvate. Nucleoside triphosphate + Pyruvate <=> NDP + Phosphoenolpyruvate (R02320, EC 2.7.1.40). Catalysed by pyruvate kinase: pyk.
- Oxaloacetate <=> Phosphoenolpyruvate. GTP + Oxaloacetate <=> GDP + Phosphoenolpyruvate + CO2 (R00431, EC 4.1.1.32). Catalysed by phosphoenolpyruvate carboxykinase (GTP): JIP62_03650.
- Oxaloacetate <=> Phosphoenolpyruvate. ITP + Oxaloacetate <=> IDP + Phosphoenolpyruvate + CO2 (R00726, EC 4.1.1.32). Catalysed by phosphoenolpyruvate carboxykinase (GTP): JIP62_03650.
- (S)-Malate <=> Fumarate. (S)-Malate <=> Fumarate + H2O (R01082, EC 4.2.1.2). Catalysed by fumarate hydratase, class II: fumC (JIP62_04385).
- Ethanol <=> Acetaldehyde. Ethanol + NADP+ <=> Acetaldehyde + NADPH + H+ (R00746, EC 1.1.1.2). Catalysed by alcohol dehydrogenase (NADP+): JIP62_09865.
- Ethanol <=> Acetaldehyde. Ethanol + NAD+ <=> Acetaldehyde + NADH + H+ (R00754, EC 1.1.1.1). Catalysed by S-(hydroxymethyl)glutathione dehydrogenase / alcohol dehydrogenase: JIP62_06035.
- (R)-S-Lactoylglutathione => (R)-Lactate. (R)-S-Lactoylglutathione + H2O <=> Glutathione + (R)-Lactate (R01736, EC 3.1.2.6). Catalysed by hydroxyacylglutathione hydrolase: JIP62_03110, gloB (JIP62_09040).
- (R)-S-Lactoylglutathione <=> Methylglyoxal. (R)-S-Lactoylglutathione <=> Glutathione + Methylglyoxal (R02530, EC 4.4.1.5). Catalysed by lactoylglutathione lyase: JIP62_08675.

Name of this pathway: Pyruvate metabolism - Brevundimonas vitis
KEGG pathway bvit00620
Class: Metabolism > Carbohydrate metabolism

Modules complete in this genome
- CAM (Crassulacean acid metabolism), dark (M00168)
- Pyruvate oxidation, pyruvate => acetyl-CoA (M00307)
- CAM (Crassulacean acid metabolism), light (M00169)
